C4 acid pathway in Volvox africanus

Class: Photosynthesis. Proteins placed by automatic annotation (unreviewed entries).

Member: glycine transaminase (EC 2.6.1.4); alanine--glyoxylate transaminase (EC 2.6.1.44). Genes: Vafri_8918 (A0A8J4EZH3)
  glycine + 2-oxoglutarate = glyoxylate + L-glutamate [RHEA:14089]
  glyoxylate + L-alanine = glycine + pyruvate [RHEA:24248]
Other members. Genes: Vafri_16383 (A0A8J4BH86)
